Efferocytosis - Branchiostoma belcheri (Belcher's lancelet)
KEGG pathway bbel04148
Organism: Branchiostoma belcheri (Belcher's lancelet) (Eukaryotes > Animals > other Chordates > Cephalochordates)
The steps and any description are KEGG's general ones. This genome's genes are matched to them by orthology.
Class: Cellular Processes > Transport and catabolism

Interactions and regulation (reference wiring, genes placed by orthology)
Sphingosine 1-phosphate binds 109463067 [S1PR1] group (109463067 [S1PR1], 109477926 [S1PR1], 109478137 [S1PR1], 109487037 [S1PR1]).
109480378 [ANO3]/109480012 [ANO7] changes state to Phosphatidylserine.
Phosphatidylserine binds 109487592 [MFGE8], 109479673 [ADGRB1] and 109468951 [STAB2].
109468951 [STAB2] binds 109464834 [GULP1].
109464834 [GULP1] activates 109462349 [RAC1]/109481565 [RAC1].
109462349 [RAC1]/109481565 [RAC1] activates 109465451 [ABCA1].
109463763 [ATP11] binds 109472796 [TMEM30].
109463763 [ATP11] changes state to Phosphatidylserine.
109476060 [CALR] binds 109479030 [LRP1].
109479030 [LRP1] binds 109464834 [GULP1].
Prostaglandin E2 activates 109472216 [PTGER4].
109480936 [PTK2] phosphorylates 109473772 [BCAR1].
109473119 [ADAM17] group (109473119 [ADAM17], 109468335 [ADAM10], 109468471 [ADAM10], 109468715 [ADAM10], 109468796 [ADAM10], 109486022 [ADAM9]) inhibits 109484917 [MERTK].
109484917 [MERTK] indirectly activates 109468543 [ERK].
109468543 [ERK] indirectly induces expression of 109477653 [ATP2A].
109477653 [ATP2A] indirectly inhibits 109466742 [CAMK2].
109466742 [CAMK2] phosphorylates 109486492 [P38].
109486492 [P38] phosphorylates 109466262 [MAPKAPK2].
109466262 [MAPKAPK2] changes state to 109463619 [ALOX5] group (109463619 [ALOX5], 109467523 [ALOX5], 109478532 [ALOX5], 109480412 [ALOX5], 109481529 [ALOX5], 109483336 [ALOX5], 109486824 [ALOX5]) (phosphorylation).
109468332 [MEGF10_11] group (109468332 [MEGF10_11], 109468347 [MEGF10_11], 109468714 [MEGF10_11], 109474162 [MEGF10_11], 109483608 [MEGF10_11]) binds 109464834 [GULP1].
109463011 [JAK2] phosphorylates 109468543 [ERK].
109466296 [MAP2K1] phosphorylates 109468543 [ERK].
109486794 [DOCK1] activates 109462349 [RAC1]/109481565 [RAC1].
109465402 [RAB5B] binds 109469241 [VPS3] group (109469241 [VPS3], 109461900 [VPS8], 109472974 [VPS11], 109466945 [VPS16], 109487682 [VPS18], 109463343 [VPS33A]).
S-Adenosyl-L-methionine activates 109480876 [DNMT3].
109480876 [DNMT3] indirectly inhibits 109477285 [DUSP2S].
109477285 [DUSP2S] inhibits 109468543 [ERK].
NAD+ activates 109485494 [SIRT1].
109485494 [SIRT1] activates 109482458 [PBX1].
109487521 [PQLC2] changes state to L-Arginine.
109472974 [VPS11] group (109472974 [VPS11], 109466945 [VPS16], 109487682 [VPS18], 109463343 [VPS33A], 109474764 [VPS39], 109478089 [VPS41]) binds 109487884 [RAB7A].
109471453 [NR1H3]/109486938 [NR1H3]/109486924 [NR1H2] induces expression of 109465451 [ABCA1].
109479400 [LYPLA3] activates 109465415 [NR1C3].
109465415 [NR1C3] binds 109484526 [RXRA].
109465415 [NR1C3] induces expression of 109484917 [MERTK] and 109487592 [MFGE8].

Genes
109473570: ubiquinol-cytochrome c reductase iron-sulfur subunit [K00411; EC 7.1.1.8]
109463619: arachidonate 15-lipoxygenase B-like isoform X1 [K00461; EC 1.13.11.34]
109467523: arachidonate 5-lipoxygenase-like [K00461; EC 1.13.11.34]
109478532: allene oxide synthase-lipoxygenase protein-like [K00461; EC 1.13.11.34]
109480412: arachidonate 8S-lipoxygenase-like [K00461; EC 1.13.11.34]
109481529: allene oxide synthase-lipoxygenase protein-like [K00461; EC 1.13.11.34]
109483336: arachidonate 8S-lipoxygenase-like [K00461; EC 1.13.11.34]
109486824: arachidonate 15-lipoxygenase B-like [K00461; EC 1.13.11.34]
109483801: arginase [K01476; EC 3.5.3.1]
109480960: ornithine decarboxylase [K01581; EC 4.1.1.17]
109478378: pannexin 1 [K03443]
109472216: prostaglandin E2 receptor EP4 subtype-like [K04261]
109463067: G-protein coupled receptor 6-like [K04288]
109477926: sphingosine 1-phosphate receptor 1-like [K04288]
109478137: sphingosine 1-phosphate receptor 1-like [K04288]
109487037: sphingosine 1-phosphate receptor 1-like [K04288]
109466296: LOW QUALITY PROTEIN: dual specificity mitogen-activated protein kinase kinase 1-like [K04368; EC 2.7.12.2]
109468543: mitogen-activated protein kinase 1-like [K04371; EC 2.7.11.24]
109462349: rho-related protein rac1A-like isoform X1 [K04392]
109481565: ras-related C3 botulinum toxin substrate 1 isoform X1 [K04392]
109468013: caspase-3-like [K04397; EC 3.4.22.60]
109470881: caspase-3-like [K04397; EC 3.4.22.60]
109481307: caspase-3-like [K04397; EC 3.4.22.60]
109481366: caspase-7-like isoform X1 [K04397; EC 3.4.22.60]
109486492: mitogen-activated protein kinase 14-like isoform X1 [K04441; EC 2.7.11.24]
109466262: MAP kinase-activated protein kinase 2-like [K04443; EC 2.7.11.1]
109463011: tyrosine-protein kinase JAK2-like [K04447; EC 2.7.10.2]
109477285: dual specificity protein phosphatase 7-like [K04459; EC 3.1.3.16, 3.1.3.48]
109466742: calcium\/calmodulin-dependent protein kinase type II subunit delta-like isoform X1 [K04515; EC 2.7.11.17]
109479030: low-density lipoprotein receptor-related protein 1-like [K04550]
109479673: uncharacterized protein LOC109479673 [K04596]
109473589: sphingosine kinase 2-like [K04718; EC 2.7.1.91]
109478944: tyrosine-protein kinase receptor ver-3-like [K05115; EC 2.7.10.1]
109484917: tyrosine-protein kinase Mer-like [K05117; EC 2.7.10.1]
109465451: ATP-binding cassette, subfamily A (ABC1), member 1 [K05641]
109480936: focal adhesion kinase 1-like isoform X1 [K05725; EC 2.7.10.2]
109473772: breast cancer anti-estrogen resistance 1 [K05726]
109477653: P-type Ca2+ transporter type 2A [K05853; EC 7.2.2.10]
109473119: disintegrin and metalloproteinase domain-containing protein 17-like [K06059; EC 3.4.24.86]
109479400: lysophospholipase III [K06129; EC 3.1.1.5]
109468335: disintegrin and metalloproteinase domain-containing protein 10-like [K06704; EC 3.4.24.81]
109468471: disintegrin and metalloproteinase domain-containing protein 10-like [K06704; EC 3.4.24.81]
109468715: disintegrin and metalloproteinase domain-containing protein 10-like isoform X1 [K06704; EC 3.4.24.81]
109468796: disintegrin and metalloproteinase domain-containing protein 10-like isoform X1 [K06704; EC 3.4.24.81]
109486022: uncharacterized protein LOC109486022 [K06834; EC 3.4.24.-]
109480021: tyrosine-protein phosphatase non-receptor type 11 [K07293; EC 3.1.3.48]
109482616: ras-related protein Rab-14 [K07881]
109465402: ras-related protein Rab-5A-like isoform X1 [K07888]
109487884: ras-related protein Rab-7a [K07897; EC 3.6.5.2]
109476060: calreticulin [K08057]
109471081: circadian locomoter output cycles protein kaput-like isoform X1 [K08268]
109482760: hypoxia-inducible factor 1-alpha-like isoform X1 [K08268]
109484526: retinoic acid receptor RXR-alpha-B-like isoform X1 [K08524]
109465415: peroxisome proliferator-activated receptor gamma-like [K08530]
109486924: oxysterols receptor LXR-alpha-like [K08535]
109471453: oxysterols receptor LXR-alpha-like [K08536]
109486938: oxysterols receptor LXR-alpha-like isoform X1 [K08536]
109467431: carnitine O-palmitoyltransferase 1, liver isoform-like isoform X1 [K08765; EC 2.3.1.21]
109482458: pre-B-cell leukemia transcription factor 1-like isoform X1 [K09355]
109485494: NAD-dependent protein deacetylase sirtuin-1-like [K11411; EC 2.3.1.286]
109486794: LOW QUALITY PROTEIN: dedicator of cytokinesis protein 1-like [K13708]
109483454: 85/88 kDa calcium-independent phospholipase A2-like isoform X1 [K16343; EC 3.1.1.4]
109487592: lactadherin-like [K17253]
109480876: DNA (cytosine-5)-methyltransferase 3A-like [K17398; EC 2.1.1.37]
109468951: stabilin-2 [K19013]
109480378: anoctamin-3 [K19498]
109480012: anoctamin-7 [K19501]
109469241: transforming growth factor-beta receptor-associated protein 1-like [K20177]
109461900: vacuolar protein sorting-associated protein 8 homolog [K20178]
109472974: vacuolar protein sorting-associated protein 11 homolog [K20179]
109466945: vacuolar protein sorting-associated protein 16 homolog isoform X1 [K20180]
109487682: vacuolar protein sorting-associated protein 18 homolog [K20181]
109463343: vacuolar protein sorting-associated protein 33A-like [K20182]
109474764: vam6/Vps39-like protein isoform X1 [K20183]
109478089: vacuolar protein sorting-associated protein 41 homolog isoform X1 [K20184]
109464834: PTB domain-containing engulfment adapter protein 1-like isoform X1 [K23285]
109487521: solute carrier family 66 (lysosomal lysine-arginine transporter), member 1 [K23678]
109468332: multiple epidermal growth factor-like domains protein 11 [K24068]
109468347: multiple epidermal growth factor-like domains protein 11 [K24068]
109468714: multiple epidermal growth factor-like domains protein 11 [K24068]
109474162: platelet endothelial aggregation receptor 1-like isoform X1 [K24068]
109483608: multiple epidermal growth factor-like domains protein 10 [K24068]
109463763: phospholipid-transporting ATPase [K26934; EC 7.6.2.1]
109472796: cell cycle control protein 50 [K26935]
